Organism: Davidia involucrata
Source: MapMan bin assignment (PLAZA 5.0)

Triose-phosphate translocation (1):
Dinv17356

Biosynthesis (24):
Dinv02343, Dinv03042, Dinv10368, Dinv11895, Dinv17008, Dinv18622, Dinv19076, Dinv19320, Dinv21249, Dinv22146, Dinv24244, Dinv25079, Dinv25853, Dinv26238, Dinv28052, Dinv28238, Dinv36074, Dinv36471, Dinv38205, Dinv39412, Dinv41465, Dinv42957, Dinv43142, Dinv43956

Translocation (2):
Dinv24973, Dinv34173

Degradation (39):
Dinv28564, Dinv24479, Dinv14887, Dinv44349, Dinv30432, Dinv36215, Dinv19672, Dinv44180, Dinv42249, Dinv04972, Dinv39513, Dinv05710, Dinv22081, Dinv34224, Dinv22747, Dinv41720, Dinv25509, Dinv31705, Dinv31844, Dinv21600, Dinv13016, Dinv19082, Dinv22153, Dinv36683, Dinv42432,
Dinv39516, Dinv31839, Dinv35138, Dinv32407, Dinv06786, Dinv23074, Dinv28509, Dinv37972, Dinv29723, Dinv30370, Dinv33071, Dinv44250, Dinv42580, Dinv41977

Regulation of partitioning (3):
Dinv07104, Dinv09644, Dinv28665

MapMan bin: Carbohydrate metabolism > sucrose metabolism
Identifier: 3.1
Parent bin: Carbohydrate metabolism
Child terms with annotated genes: Carbohydrate metabolism > sucrose metabolism > triose-phosphate translocation (1); Carbohydrate metabolism > sucrose metabolism > biosynthesis (24); Carbohydrate metabolism > sucrose metabolism > translocation (2); Carbohydrate metabolism > sucrose metabolism > degradation (39); Carbohydrate metabolism > sucrose metabolism > regulation of sucrose/starch partitioning (3)
